5'-deoxyadenosine degradation II in Ectocarpus subulatus
Subsystem of phaeogem Ectocarpus subulatus, a genome-scale metabolic model of Ectocarpus subulatus. It holds 3 reactions and 16 genes.

- 5'-deoxyadenosine + H2O -> 5-deoxy-D-ribose + adenine in the cytosol. 5'-deoxyadenosine nuclosidase, encoded by (EsuBft92_31 and EsuBft92_27) or (EsuBft1017_15).
- ATP + 5-deoxy-D-ribose -> ADP + 5-deoxy-α-D-ribose 1-phosphate + H+ in the cytosol. RXN-21317, encoded by (EsuBft1250_5 and EsuBft1250_4) or (EsuBft1250_4) or (EsuBft1250_5) or (EsuBft5077_2) or (EsuBft4099_2).
- 5-deoxy-α-D-ribose 1-phosphate <-> 5-deoxy-D-ribulose 1-phosphate in the cytosol. RXN-21315, encoded by (EsuBft1250_5) or (EsuBft466_3) or (EsuBft1250_5 and EsuBft1250_4) or (EsuBft1250_4) or (EsuBft1152_3) or (EsuBft1152_6) or (EsuBft1152_4) or (EsuBft4054_3) or (EsuBft1295_2) or (EsuBft1295_3) or (EsuBft1152_7) or (EsuBft1152_5).